L-tryptophan biosynthesis in Alternaria burnsii

Class: Amino-acid biosynthesis. Proteins placed by automatic annotation (unreviewed entries).

Sub-pathway: L-tryptophan from chorismate
Step 4 of 5: indole-3-glycerol-phosphate synthase (EC 4.1.1.48); phosphoribosylanthranilate isomerase (EC 5.3.1.24); anthranilate synthase (EC 4.1.3.27). Genes: GT037_007423 (A0A8H7B4Z1)
  1-(2-carboxyphenylamino)-1-deoxy-D-ribulose 5-phosphate + H(+) = (1S,2R)-1-C-(indol-3-yl)glycerol 3-phosphate + CO2 + H2O [RHEA:23476]
  N-(5-phospho-beta-D-ribosyl)anthranilate = 1-(2-carboxyphenylamino)-1-deoxy-D-ribulose 5-phosphate [RHEA:21540]
  chorismate + L-glutamine = anthranilate + pyruvate + L-glutamate + H(+) [RHEA:21732]
Step 5 of 5: tryptophan synthase (EC 4.2.1.20). Genes: GT037_005565 (A0A8H7B2E2)
  (1S,2R)-1-C-(indol-3-yl)glycerol 3-phosphate + L-serine = D-glyceraldehyde 3-phosphate + L-tryptophan + H2O [RHEA:10532]
